Arachidonic acid metabolism - Alnus glutinosa (common alder)
KEGG pathway aglu00590
Organism: Alnus glutinosa (common alder) (Eukaryotes > Plants > Eudicots > Birch family)
Derived from the reference map by orthology, which does not show that the pathway is active here.
Class: Metabolism > Lipid metabolism

[Reactions]
  Phosphatidylcholine <=> Arachidonate. Phosphatidylcholine + H2O <=> 1-Acyl-sn-glycero-3-phosphocholine + Arachidonate (R01317, EC 3.1.1.4). Catalysed by secretory phospholipase A2: 133861939; TAG lipase / steryl ester hydrolase / phospholipase A2 / LPA acyltransferase: 133859158, 133872752.
  Prostaglandin H2 <=> Prostaglandin E2 (R02265, EC 5.3.99.3). Catalysed by microsomal prostaglandin-E synthase 2: 133866453, 133870467.
  Prostaglandin E2 => Prostaglandin F2alpha. Prostaglandin F2alpha + NADP+ <=> Prostaglandin E2 + NADPH + H+ (R02581, EC 1.1.1.184, 1.1.1.189). Catalysed by carbonyl reductase 1: 133874648, 133882847.
  Leukotriene A4 => Leukotriene B4. Leukotriene A4 + H2O <=> Leukotriene B4 (R03057, EC 3.3.2.6). Catalysed by leukotriene-A4 hydrolase: 133862850.
  Leukotriene C4 => Leukotriene D4. Leukotriene C4 + H2O <=> Leukotriene D4 + L-Glutamate (R09875, EC 3.4.19.14). Catalysed by gamma-glutamyltranspeptidase / glutathione hydrolase / leukotriene-C4 hydrolase: 133857588, 133857710.
